7-cyano-7-deazaguanine biosynthesis in Desulfacinum infernum DSM 9756

Class: Purine metabolism. Proteins placed by automatic annotation (unreviewed entries).

Member: 6-carboxytetrahydropterin synthase (EC 4.1.2.50). Genes: SAMN02745206_02124 (A0A1M5C6R9)
  7,8-dihydroneopterin 3'-triphosphate + H2O = 6-carboxy-5,6,7,8-tetrahydropterin + triphosphate + acetaldehyde + 2 H(+) [RHEA:27966]
